UDP-alpha-D-glucuronate biosynthesis in Demequina lutea

Class: Nucleotide-sugar biosynthesis. Proteins placed by automatic annotation (unreviewed entries).

Sub-pathway: UDP-alpha-D-glucuronate from UDP-alpha-D-glucose
Step 1 of 1: UDP-glucose 6-dehydrogenase (EC 1.1.1.22). Genes: BKA03_000690 (A0A7Y9ZC03)
  UDP-alpha-D-glucose + 2 NAD(+) + H2O = UDP-alpha-D-glucuronate + 2 NADH + 3 H(+) [RHEA:23596]
